(R)-mevalonate biosynthesis in Pheucticus melanocephalus

Class: Metabolic intermediate biosynthesis. Proteins placed by automatic annotation (unreviewed entries).

Sub-pathway: (R)-mevalonate from acetyl-CoA
Step 2 of 3: hydroxymethylglutaryl-CoA synthase (EC 2.3.3.10). Genes: Hmgcs1 (PHEMEL_R11449, A0A7K7CR73), Hmgcs2 (PHEMEL_R02023, A0A7K7DK43)
  acetoacetyl-CoA + acetyl-CoA + H2O = (3S)-3-hydroxy-3-methylglutaryl-CoA + CoA + H(+) [RHEA:10188]
Step 3 of 3: hydroxymethylglutaryl-CoA reductase (NADPH) (EC 1.1.1.34). Genes: Hmgcr (PHEMEL_R12246, A0A7K7CX10)
  (R)-mevalonate + 2 NADP(+) + CoA = (3S)-3-hydroxy-3-methylglutaryl-CoA + 2 NADPH + 2 H(+) [RHEA:15989]
